DNA replication in Atopostipes suicloacalis DSM 15692

Class: Genetic information processing. Proteins placed by automatic annotation (unreviewed entries).

Member: ribonucleoside-diphosphate reductase (EC 1.17.4.1). Genes: SAMN02745249_00852 (A0A1M4V6Z4), SAMN02745249_00851 (A0A1M4V727)
  a 2'-deoxyribonucleoside 5'-diphosphate + [thioredoxin]-disulfide + H2O = a ribonucleoside 5'-diphosphate + [thioredoxin]-dithiol [RHEA:23252]
